One subsystem of AGORA2 Exiguobacterium undae ERR2221363, a genome-scale metabolic model of Exiguobacterium undae ERR2221363, version 2.01: 8 reactions and 8 genes.

- 5-amino-1-(5-phospho-D-ribosyl)imidazole-4-carboxylate + H+ → 5-amino-1-(5-phospho-D-ribosyl)imidazole + CO2 in the cytosol. 5aizc decarboxylase (EC 4.1.1.21), encoded by (ERR2221363.contigs.RAST.CDS.2449 and ERR2221363.contigs.RAST.CDS.2450) or ERR2221363.contigs.RAST.CDS.2449 or ERR2221363.contigs.RAST.CDS.2450.
- H2O + IMP → Inosine + phosphate in the cytosol. 5-Nucleotidase (IMP) (EC 3.1.3.5, 3.1.3.99), encoded by ERR2221363.contigs.RAST.CDS.1232.
- Inosine + phosphate ⇌ Hypoxanthine + alpha-D-Ribose 1-phosphate in the cytosol. Purine-Nucleoside Phosphorylase (Inosine) (EC 2.4.2.1, 2.4.2.15), encoded by ERR2221363.contigs.RAST.CDS.1810 or ERR2221363.contigs.RAST.CDS.235.
- Deoxyinosine + phosphate ⇌ 2-Deoxy-D-ribose 1-phosphate + Hypoxanthine in the cytosol. Purine-Nucleoside Phosphorylase (Deoxyinosine) (EC 2.4.2.1, 2.4.2.4), encoded by ERR2221363.contigs.RAST.CDS.235 or ERR2221363.contigs.RAST.CDS.1810.
- 2-deoxyadenosine + phosphate ⇌ 2-Deoxy-D-ribose 1-phosphate + Adenine in the cytosol. Purine-Nucleoside Phosphorylase (Deoxyadenosine) (EC 2.4.2.1), encoded by ERR2221363.contigs.RAST.CDS.235 or ERR2221363.contigs.RAST.CDS.1810.
- Deoxyguanosine + phosphate ⇌ 2-Deoxy-D-ribose 1-phosphate + Guanine in the cytosol. Purine-Nucleoside Phosphorylase (Deoxyguanosine) (EC 2.4.2.1, 2.4.2.4), encoded by ERR2221363.contigs.RAST.CDS.1810 or ERR2221363.contigs.RAST.CDS.235.
- Guanosine + phosphate ⇌ Guanine + alpha-D-Ribose 1-phosphate in the cytosol. Purine-Nucleoside Phosphorylase (Guanosine) (EC 2.4.2.1, 2.4.2.15), encoded by ERR2221363.contigs.RAST.CDS.1810 or ERR2221363.contigs.RAST.CDS.235.
- 5-Phospho-alpha-D-ribose 1-diphosphate + Xanthine → Diphosphate + Xanthosine 5-phosphate in the cytosol. xanthine phosphoribosyltransferase (EC 2.4.2.22, 2.4.2.8), encoded by (ERR2221363.contigs.RAST.CDS.1148 or ERR2221363.contigs.RAST.CDS.187) or ERR2221363.contigs.RAST.CDS.739.

Subsystem: Purine catabolism